S-adenosyl-L-methionine biosynthesis in Pseudomonas asplenii

Class: Amino-acid biosynthesis. Proteins placed by automatic annotation (unreviewed entries).

Sub-pathway: S-adenosyl-L-methionine from L-methionine
Step 1 of 1: methionine adenosyltransferase (EC 2.5.1.6). Genes: metK (PF66_03864, A0A0M9GEV0), metK (SAMN05216598_1923, A0A1H1T389)
  L-methionine + ATP + H2O = S-adenosyl-L-methionine + phosphate + diphosphate [RHEA:21080]
